A KEGG organism pathway
Organism: Desulforapulum autotrophicum (Prokaryotes > Bacteria > Thermodesulfobacteriota > Desulforapulum)
The steps and any description are KEGG's general ones. This genome's genes are matched to them by orthology.

Reactions:
* D-Glucose 1-phosphate => dTDP-glucose. dTTP + D-Glucose 1-phosphate <=> Diphosphate + dTDP-glucose (R02328, EC 2.7.7.24). Catalysed by glucose-1-phosphate thymidylyltransferase: rfbA1 (HRM2_25230), rfbA2 (HRM2_25260).
* dTDP-glucose => dTDP-4-oxo-6-deoxy-D-glucose. dTDP-glucose <=> dTDP-4-oxo-6-deoxy-D-glucose + H2O (R06513, EC 4.2.1.46). Catalysed by dTDP-glucose 4,6-dehydratase: rfbB (HRM2_23040).

Compounds on the reference map, across all species:
D-Glucose 1-phosphate; dTDP-glucose; dTDP-4-amino-4,6-dideoxy-D-glucose; Acarbose; dTDP-4-oxo-6-deoxy-D-glucose; Validamycin A; 2-epi-5-epi-Valiolone; 2-epi-5-epi-Valiolone 7-phosphate; 5-epi-Valiolone 7-phosphate; 5-epi-Valiolone; 2-Keto-5-epi-valiolone; Valienone; Valienone 7-phosphate; Salbostatin; Cetoniacytone A; Validoxylamine A; alpha-D-Sedoheptulopyranose 7-phosphate; Acarbose 7IV-phosphate; 5-epi-Valiolol 7-phosphate; 1-epi-Valienol 7-phosphate; 1,7-Diphospho-1-epi-valienol; NDP-1-epi-valienol 7-phosphate; dTDP-acarviose-7-phosphate; 1-epi-Valienol 1-phosphate; NDP-1-epi-valienol; Salbostatin 6'-phosphate; Validamine 7-phosphate; Validone 7-phosphate; Validoxylamine A 7'-phosphate; 2-Amino-5-epi-valiolone; 2-Aminovalienone; Cetoniacytone B; Validamycin B; Valienol 1-phosphate; GDP-valienol; Valienol 7-phosphate

This pathway is Acarbose and validamycin biosynthesis - Desulforapulum autotrophicum.
KEGG pathway dat00525
Class: Metabolism > Biosynthesis of other secondary metabolites

Related pathways:
* Pentose phosphate pathway; Amino sugar and nucleotide sugar metabolism
